Chromatin organisation > DNA methylation > RNA-directed DNA methylation (RdDM) pathway > non-canonical RdDM pathway
Acer truncatum, MapMan bin assignment (PLAZA 5.0)

Identifier: 12.5.1.15
Parent bin: Chromatin organisation > DNA methylation > RNA-directed DNA methylation (RdDM) pathway
Child terms with annotated genes: Chromatin organisation > DNA methylation > RNA-directed DNA methylation (RdDM) pathway > non-canonical RdDM pathway > protein factor (NERD) (2); Chromatin organisation > DNA methylation > RNA-directed DNA methylation (RdDM) pathway > non-canonical RdDM pathway > siRNA-binding factor (AGO2) (1)

Chromatin organisation > DNA methylation > RNA-directed DNA methylation (RdDM) pathway > non-canonical RdDM pathway > protein factor (NERD) (2):
- Atru.chr5.3136
- Atru.chr3.765

Chromatin organisation > DNA methylation > RNA-directed DNA methylation (RdDM) pathway > non-canonical RdDM pathway > siRNA-binding factor (AGO2) (1):
- Atru.chr10.596
